One subsystem of EMBL GEMs Lactobacillus sucicola DSM 21376 JCM 15457, a genome-scale metabolic model of Lactobacillus sucicola DSM 21376 JCM 15457: 65 reactions and 41 genes.
The model file names no subsystems; reactions are grouped by the subsystem or pathway that their identifiers have in BiGG, VMH, KEGG or MetaCyc, so a group may be only a fragment of its pathway.

reaction | equation | compartment | EC | gene rule | PMID
S-Propane-1,2-diol facilitated transport | (S)-Propane-1,2-diol [extracellular space] ⇌ (S)-Propane-1,2-diol [cytosol] | several | - | - | -
Arbutin 6-phosphate glucohydrolase | Arbutin 6-phosphate + H2O → D-Glucose 6-phosphate + Hydroquinone | cytosol | 3.2.1.86 | WP_034988425.1 | -
Phosphoglucomutase | D-Glucose 1-phosphate ⇌ D-Glucose 6-phosphate | cytosol | 5.4.2.5 | WP_034988100.1 or WP_034989943.1 | -
Alpha,alpha-trehalose-phosphate synthase (UDP-forming) | D-Glucose 6-phosphate + UDPglucose → H+ + Alpha,alpha'-Trehalose 6-phosphate + UDP | cytosol | 2.4.1.15 | - | -
Trehalose-6-phosphate hydrolase | H2O + Alpha,alpha'-Trehalose 6-phosphate → D-Glucose 6-phosphate + D-Glucose | cytosol | 3.2.1.93 | WP_034986757.1 or WP_034989614.1 | -
Adenosine hydrolase | Adenosine + H2O → Adenine + D-Ribose | cytosol | 3.2.2.8 | WP_034986988.1 | -
Ribokinase | ATP + D-Ribose → ADP + H+ + Alpha-D-Ribose 5-phosphate | cytosol | 2.7.1.15 | WP_034989900.1 | -
Ribose 5-phosphate phosphatase | H2O + Alpha-D-Ribose 5-phosphate → Phosphate + D-Ribose | cytosol | - | WP_034988133.1 | -
Alcohol dehydrogenase (butanol) | NAD+ + Butanol ⇌ Butanal + H+ + NADH | cytosol | 1.1.1, 1.1.1.- | WP_034988642.1 | -
Butyraldehyde:ferredoxin oxidoreductase | Butanal + H2O + Ferredoxin (oxidized form 4:2) ⇌ Butyrate (n-C4:0) + 3 H+ + Ferredoxin (reduced form 4:2) | cytosol | - | - | -
3-methyl-2-oxobutanoate dehydrogenase (ferredoxin) | 3-Methyl-2-oxobutanoate + CoA + Ferredoxin (oxidized form 4:2) ⇌ CO2 + H+ + Isobutyryl-CoA + Ferredoxin (reduced form 4:2) | cytosol | - | - | -
N-acetyl-D-mannosamine kinase | N-Acetyl-D-mannosamine + ATP → N-Acetyl-D-mannosamine 6-phosphate + ADP + H+ | cytosol | 2.7.1.60 | - | -
N-acetylmannosamine 6-phosphate epimerase | N-Acetyl-D-mannosamine 6-phosphate ⇌ N-Acetyl-D-glucosamine 6-phosphate | cytosol | 5.1.3.9 | - | -
N-acetylglucosamine-6-phosphate deacetylase | N-Acetyl-D-glucosamine 6-phosphate + H2O → Acetate + D-Glucosamine 6-phosphate | cytosol | 3.5.1.25 | WP_034987618.1 | -
Glucosamine-6-phosphate deaminase | D-Glucosamine 6-phosphate + H2O → D-Fructose 6-phosphate + Ammonium | cytosol | 3.5.99.6 | WP_034989806.1 | -
D-fructose 6-phosphate phosphatase | D-Fructose 6-phosphate + H2O → D-Fructose + Phosphate | cytosol | - | WP_034988133.1 | -
Hexokinase (D-fructose:ATP) | ATP + D-Fructose → ADP + D-Fructose 6-phosphate + H+ | cytosol | 2.7.1.4 | WP_034989637.1 | -
Mannitol-1-phosphate 5-dehydrogenase | D-Mannitol 1-phosphate + NAD+ ⇌ D-Fructose 6-phosphate + H+ + NADH | cytosol | 1.1.1.17 | WP_034989644.1 | -
Mannose-6-phosphate isomerase | D-Mannose 6-phosphate ⇌ D-Fructose 6-phosphate | cytosol | 5.3.1.8 | WP_034988011.1 | -
L-fucose isomerase | D Arabinose ⇌ D-Ribulose | cytosol | 5.3.1.3 | WP_034987852.1 | -
Arginine deiminase | L-Arginine + H2O → L-Citrulline + Ammonium | cytosol | 3.5.3.6 | WP_034988683.1 | -
6-phospho-beta-glucosidase | H2O + 6pgg c → D-Glucose 6-phosphate + D-Glucose | cytosol | - | - | -
Cytidine hydrolase | Cytidine + H2O → Cytosine + D-Ribose | cytosol | 3.2.2.8 | WP_034986988.1 or WP_034987458.1 or WP_034989327.1 | -
Deoxyribokinase | ATP + Deoxyribose → 2-Deoxy-D-ribose 5-phosphate + ADP + H+ | cytosol | 2.7.1.15 | WP_034989900.1 | -
Phosphopentomutase 2 (deoxyribose) | 2-Deoxy-D-ribose 1-phosphate ⇌ 2-Deoxy-D-ribose 5-phosphate | cytosol | 5.4.2.7 | - | -
Fatty acid oxidation (Butanoyl-CoA ) | Butanoyl-CoA + FAD + H2O + NAD+ → Acetoacetyl-CoA + FADH2 + H+ + NADH | cytosol | - | - | -
Beta-fructofuranosidase | H2O + Sucrose 6-phosphate → D-Fructose + D-Glucose 6-phosphate | cytosol | 3.2.1.26 | WP_034988865.1 | -
Fructose-1-phosphate kinase | ATP + D-Fructose 1-phosphate → ADP + D-Fructose 1,6-bisphosphate + H+ | cytosol | 2.7.1.56 | WP_034989516.1 | -
A-galactosidase (melibiose) | H2O + Melibiose → D-Galactose + D-Glucose | cytosol | 3.2.1.22 | WP_081778211.1 | -
Galactokinase | ATP + D-Galactose ⇌ ADP + Alpha-D-Galactose 1-phosphate + H+ | cytosol | 2.7.1.6 | WP_034988585.1 | -
UDPglucose--hexose-1-phosphate uridylyltransferase | Alpha-D-Galactose 1-phosphate + UDPglucose ⇌ D-Glucose 1-phosphate + UDPgalactose | cytosol | 2.7.7.12 | - | -
UDPglucose 4-epimerase | UDPglucose ⇌ UDPgalactose | cytosol | 5.1.3.2 | WP_034988586.1 | -
Galactitol-1-phosphate dehydrogenase | Galactitol 1-phosphate + NAD+ ⇌ H+ + NADH + D-Tagatose 6-phosphate | cytosol | 1.1.1.251, 1.1.1. | - | -
Phosphofructokinase | ATP + D-Tagatose 6-phosphate → ADP + H+ + D-Tagatose 1,6-biphosphate | cytosol | 2.7.1.56 | WP_034986932.1 | -
Tagatose-bisphosphate aldolase | D-Tagatose 1,6-biphosphate ⇌ Dihydroxyacetone phosphate + Glyceraldehyde 3-phosphate | cytosol | 4.1.2.40 | - | -
Rhamnulose-1-phosphate aldolase | L-Rhamnulose 1-phosphate ⇌ Dihydroxyacetone phosphate + L-Lactaldehyde | cytosol | 4.1.2.19 | WP_034988416.1 | -
Lactaldehyde dehydrogenase | H2O + L-Lactaldehyde + NAD+ → 2 H+ + L-Lactate + NADH | cytosol | 1.2.1.22 | WP_034988642.1 | -
Glycolate oxidase | 2-Demethylmenaquinone 8 + Glycolate → 2-Demethylmenaquinol 8 + Glyoxylate | cytosol | - | - | -
3-hydroxyadipyl-CoA dehydrogenase (NAD+) | (3S)-3-Hydroxyadipyl-CoA + NAD+ ⇌ H+ + NADH + 3-Oxoadipyl-CoA | cytosol | 1.1.1.35 | - | -
Hydroxypyruvate reductase (NADH) | H+ + Hydroxypyruvate + NADH → (R)-Glycerate + NAD+ | cytosol | 1.1.1.81 | WP_034987175.1 or WP_034987322.1 | -
Ketoinositol reductase | Myo-Inositol + NADP+ ⇌ H+ + NADPH + 2-Inosose | cytosol | - | WP_034989328.1 or WP_034989332.1 | -
B-galactosidase | H2O + Lactose → D-Galactose + D-Glucose | periplasm | 3.2.1.23 | - | -
Maltodextrin glucosidase (maltoheptaose) | H2O + Maltoheptaose → D-Glucose + Maltohexaose | cytosol | 3.2.1.20 | WP_034986757.1 | -
Maltodextrin glucosidase (maltohexaose) | H2O + Maltohexaose → D-Glucose + Maltopentaose | cytosol | 3.2.1.20 | WP_034986757.1 | -
Maltodextrin glucosidase (maltopentaose) | H2O + Maltopentaose → D-Glucose + Maltotetraose | cytosol | 3.2.1.74 | WP_034986757.1 | -
Maltodextrin glucosidase (maltotetraose) | H2O + Maltotetraose → D-Glucose + Maltotriose | cytosol | - | WP_034986757.1 | -
Maltodextrin glucosidase (maltotriose) | H2O + Maltotriose → D-Glucose + Maltose | cytosol | 3.2.1.20 | WP_034986757.1 | -
2-Oxobutanoate formate lyase | 2-Oxobutanoate + CoA → Formate + Propanoyl-CoA | cytosol | 2.3.1.54 | WP_034988205.1 or (WP_034988205.1 and WP_034988207.1) | -
2-methylcitrate synthase | H2O + Oxaloacetate + Propanoyl-CoA → 2-Methylcitrate + CoA + H+ | cytosol | 2.3.3.5 | - | -
2-methylcitrate dehydratase | 2-Methylcitrate → Cis-2-Methylaconitate + H2O | cytosol | 4.2.1.79 | - | -
2-methylisocitrate dehydratase | Cis-2-Methylaconitate + H2O ⇌ Methylisocitrate | cytosol | 4.2.1.99 | WP_034989445.1 | -
Methylisocitrate lyase | Methylisocitrate ⇌ Pyruvate + Succinate | cytosol | 4.1.3.30 | WP_051993242.1 | -
Phosphate acetyltransferase | Phosphate + Propanoyl-CoA → CoA + Propanoyl phosphate | cytosol | 2.3.1.8 | WP_034987775.1 | -
Propionate kinase | ADP + Propanoyl phosphate ⇌ ATP + Propionate (n-C3:0) | cytosol | 2.7.2.15 | WP_034986455.1 | -
Acetate-CoA ligase (ADP-forming) | ATP + CoA + Propionate (n-C3:0) → ADP + Phosphate + Propanoyl-CoA | cytosol | 6.2.1.13 | - | -
2-oxopent-4-enoate hydratase | H2O + 2-Oxopent-4-enoate → 4-Hydroxy-2-oxopentanoate | cytosol | 4.2.1.80 | WP_034989632.1 | -
Phosphomannomutase | D-Mannose 1-phosphate ⇌ D-Mannose 6-phosphate | cytosol | 5.4.2.8 | WP_034987744.1 | -
Mannose 6-phosphate phosphatase | H2O + D-Mannose 6-phosphate → D-Mannose + Phosphate | cytosol | - | WP_034988133.1 | -
L-rhamnose isomerase | L-Rhamnose ⇌ L-Rhamnulose | cytosol | 5.3.1.14 | WP_034988415.1 | -
Rhamnulokinase | ATP + L-Rhamnulose → ADP + H+ + L-Rhamnulose 1-phosphate | cytosol | 2.7.1.5 | - | -
Sucrose hydrolyzing enzyme | H2O + Sucrose → D-Fructose + D-Glucose | cytosol | 3.2.1.48 | WP_034986757.1 or WP_034988865.1 | -
Uridine hydrolase | H2O + Uridine → D-Ribose + Uracil | cytosol | 3.2.2.3 | WP_034986988.1 or WP_034987458.1 or WP_034989327.1 | -
Glycerol-3-phosphatase | Glycerol 3-phosphate + H2O → Glycerol + Phosphate | cytosol | 3.1.3.21 | WP_034988133.1 | -
Glycerol dehydrogenase | Glycerol + NAD+ → Dihydroxyacetone + H+ + NADH | cytosol | 1.1.1.6 | WP_034989138.1 | -
Glycerol kinase | ATP + Glycerol → ADP + Glycerol 3-phosphate + H+ | cytosol | 2.7.1.30 | WP_034989172.1 or WP_034989585.1 | -

Genes: WP_034988425.1, WP_034986988.1, WP_034987618.1, WP_034988642.1, WP_034987852.1, WP_034988683.1, WP_034987458.1, WP_034989327.1, WP_034989900.1, WP_034988133.1, WP_034988865.1, WP_034989516.1, WP_034989806.1, WP_034988585.1, WP_081778211.1, WP_034989138.1, WP_034989172.1, WP_034989585.1, WP_034989637.1, WP_034987175.1, WP_034987322.1, WP_034989328.1, WP_034989332.1, WP_034989644.1, WP_034988011.1, WP_051993242.1, WP_034989445.1, WP_034986757.1, WP_034988205.1, WP_034988207.1, WP_034989632.1, WP_034986932.1, WP_034988100.1, WP_034989943.1, WP_034987744.1, WP_034986455.1, WP_034987775.1, WP_034988415.1, WP_034988416.1, WP_034989614.1, WP_034988586.1

Subsystem: Alternate Carbon Metabolism